Organism: Marchantia polymorpha
Source: MapMan bin assignment (PLAZA 5.0)

Activating E1 heterodimer (2):
Mapoly0005s0094, Mapoly0032s0081

E2 (1):
Mapoly0122s0005

Ligase E3 activities (2):
Mapoly0065s0055, Mapoly0112s0013

MapMan bin: Protein homeostasis > ubiquitin-proteasome system > ubiquitin-fold protein conjugation > RUB/NEDD8 conjugation (neddylation)
Identifier: 19.2.2.3
Parent bin: Protein homeostasis > ubiquitin-proteasome system > ubiquitin-fold protein conjugation
Child terms with annotated genes: Protein homeostasis > ubiquitin-proteasome system > ubiquitin-fold protein conjugation > RUB/NEDD8 conjugation (neddylation) > RUB activating E1 heterodimer (2); Protein homeostasis > ubiquitin-proteasome system > ubiquitin-fold protein conjugation > RUB/NEDD8 conjugation (neddylation) > RUB conjugation E2 protein (RCE1) (1); Protein homeostasis > ubiquitin-proteasome system > ubiquitin-fold protein conjugation > RUB/NEDD8 conjugation (neddylation) > RUB ligase E3 activities (2)
